Tetrahydrofolate interconversion in Anaerobacillus arseniciselenatis

Class: One-carbon metabolism. Proteins placed by automatic annotation (unreviewed entries).

Member: formate--tetrahydrofolate ligase (EC 6.3.4.3). Genes: fhs (BKP35_02535, A0A1S2LX03)
  (6S)-5,6,7,8-tetrahydrofolate + formate + ATP = (6R)-10-formyltetrahydrofolate + ADP + phosphate [RHEA:20221]
Member: methenyltetrahydrofolate cyclohydrolase (EC 3.5.4.9); methylenetetrahydrofolate dehydrogenase (NADP(+)) (EC 1.5.1.5). Genes: folD (BKP35_03340, A0A1S2LU37)
  (6R)-5,10-methenyltetrahydrofolate + H2O = (6R)-10-formyltetrahydrofolate + H(+) [RHEA:23700]
  (6R)-5,10-methylene-5,6,7,8-tetrahydrofolate + NADP(+) = (6R)-5,10-methenyltetrahydrofolate + NADPH [RHEA:22812]
